DUMP biosynthesis in Gymnopilus dilepis

Class: Pyrimidine metabolism. Proteins placed by automatic annotation (unreviewed entries).

Sub-pathway: dUMP from dCTP (dUTP route)
Step 2 of 2: dUTP diphosphatase (EC 3.6.1.23). Genes: CVT26_000876 (A0A409YLH5)
  dUTP + H2O = dUMP + diphosphate + H(+) [RHEA:10248]
